Organism: Sus scrofa

Inferred computationally, by protein orthology, from the curated human pathway; names of forms and residue numbers follow that pathway's proteins.

Steps (the source gives no order):

(1) CASP4 cleaves IL1B at D27
Reaction: Homologues of IL1B(1-269) → Homologues of IL1B(1-27)
Location: cytosol
Catalysed by: activated CASP4, cysteine-type endopeptidase activity (EC 3.4.22.-)
Where:
  Homologues of IL1B(1-269) = any of IL1B(1-269), IL1B(1-269) homologue A0A287AFR7, LOC110255300(1-269), LOC110258578(1-269)
  Homologues of IL1B(1-27) = any of IL1B(1-27), IL1B(1-27) (LOC110255300), IL1B(1-27) (LOC110258578)
  activated CASP4 = complex of 2 CASP4(?81-270):CASP4(290-377)
  CASP4(?81-270):CASP4(290-377) = complex of LOC100522887(290-377), LOC100522887(-1-270)
Evidence (PubMed): 38837391, 38103201

(2) CASP4 cleaves GSDMD
Reaction: GSDMD → GSDMD(1-275) + GSDMD(276-484)
Location: cytosol
Catalysed by: activated CASP4, cysteine-type endopeptidase activity (EC 3.4.22.-)
Inhibited by: Caspase-3
Where:
  Caspase-3 = complex of 2 CASP3(29-175):CASP3(176-277)
  CASP3(29-175):CASP3(176-277) = complex of CASP3(176-277), CASP3(29-175)
Evidence (PubMed): 27418190, 26375259, 27339137, 33883744, 25964352, 27383986, 29339744, 33187725, 26375003, 28928145, 31097341, 29177860, 32109412, 24879791, 29195811, 27281216, 37275856, 29891674, 26508369, 25119034
Leads on, in another pathway, to: GSDMD (1-275) binds bacterial cardiolipin; GSDMD (1-275) binds PIPs; GSDMD (1-275) binds cardiolipin

(3) CASP4 cleaves IL18 at D36
Reaction: Homologues of IL18(1-193) → Homologues of IL18(37-193) + Homologues of IL18(1-36)
Location: cytosol
Catalysed by: activated CASP4, cysteine-type endopeptidase activity (EC 3.4.22.-)
Where:
  Homologues of IL18(1-193) = any of IL18(1-193)
  Homologues of IL18(37-193) = any of IL18(37-193)
  Homologues of IL18(1-36) = any of IL18(1-36)
Evidence (PubMed): 26375003, 31690840, 38837391, 26375259, 38103201, 33692549, 37993712, 37993714, 25119034
Leads on, in another pathway, to: Interleukin-1 family are secreted

(4) CASP4 cleaves IL1B at D116
Reaction: Homologues of IL1B(1-269) → Homologues of IL1B(117-269) + Homologues of IL1B(1-116)
Location: cytosol
Catalysed by: activated CASP4, cysteine-type endopeptidase activity (EC 3.4.22.-)
Where:
  Homologues of IL1B(117-269) = any of IL1B(117-269), IL1B(117-269) homologue A0A287AFR7, LOC110255300(117-269), LOC110258578(117-269)
  Homologues of IL1B(1-116) = any of IL1B(1-116), IL1B(1-116) homologue A0A287AFR7, LOC110255300(1-116), LOC110258578(1-116)
Evidence (PubMed): 26375003, 31690840, 38837391, 26375259, 37558421, 32554464, 38103201, 33692549, 37993712, 25119034
Leads on, in another pathway, to: Interleukin-1 family are secreted

Genes (8): A0A287AFR7, CASP3, GSDMD, IL18, IL1B, LOC100522887, LOC110255300, LOC110258578

Pathway: CASP4-mediated substrate cleavage
Reactome R-SSC-9960519; GO: pyroptotic inflammatory response (GO:0070269)

Parent pathway: Activation of inflammatory caspases

Evidence (PubMed): 27418190, 31690840, 26375259, 27339137, 37558421, 25964352, 27383986, 37993712, 37993714, 33187725, 26375003, 38837391, 28928145, 31097341, 32554464, 32109412, 29177860, 38103201, 33692549, 30916891, 27281216, 29891674, 26508369, 25119034